EMBL GEMs Tenacibaculum maritimum NBRC 15946 NCIMB 2154: Arginine and proline metabolism
Organism: Tenacibaculum maritimum NBRC 15946 NCIMB 2154
25 reactions and 21 genes.
The model file names no subsystems; reactions are grouped by the subsystem or pathway that their identifiers have in BiGG, VMH, KEGG or MetaCyc, so a group may be only a fragment of its pathway.

reaction | equation | compartment | EC | gene rule | PMID
4-aminobutyrate transaminase | 4-Aminobutanoate + 2-Oxoglutarate → L-Glutamate + Succinic semialdehyde | cytosol | 2.6.1.19 | WP_024741471.1 | -
N-acetylglutamate synthase | Acetyl-CoA + L-Glutamate → N-Acetyl-L-glutamate + CoA + H+ | cytosol | 2.3.1.1 | - | -
Acetylglutamate kinase | N-Acetyl-L-glutamate + ATP → N-Acetyl-L-glutamyl 5-phosphate + ADP | cytosol | 2.7.2.8 | WP_024742094.1 | -
N-acetyl-g-glutamyl-phosphate reductase | N-Acetyl-L-glutamate 5-semialdehyde + NADP+ + Phosphate ⇌ N-Acetyl-L-glutamyl 5-phosphate + H+ + NADPH | cytosol | 1.2.1.38 | WP_024742098.1 | -
Acetylornithine transaminase | N2-Acetyl-L-ornithine + 2-Oxoglutarate ⇌ N-Acetyl-L-glutamate 5-semialdehyde + L-Glutamate | cytosol | 2.6.1.11 | WP_024742096.1 or WP_024742172.1 | -
N-acetylornithine deacetylase | N-Acetyl-L-glutamate 5-semialdehyde + H2O → Acetate + L-Glutamate 5-semialdehyde | cytosol | - | WP_038026009.1 | -
L-glutamate 5-semialdehyde dehydratase (spontaneous) | L-Glutamate 5-semialdehyde → 1-Pyrroline-5-carboxylate + H+ + H2O | cytosol | - | none (spontaneous) | -
1-pyrroline-5-carboxylate dehydrogenase | 1-Pyrroline-5-carboxylate + 2 H2O + NAD+ → L-Glutamate + H+ + NADH | cytosol | 1.5.1.12 | WP_024740811.1 or WP_024740880.1 | -
Pyrroline-5-carboxylate reductase | 1-Pyrroline-5-carboxylate + 2 H+ + NADPH → NADP+ + L-Proline | cytosol | 1.5.1.2 | WP_024742097.1 | -
Proline dehydrogenase | FAD + L-Proline → 1-Pyrroline-5-carboxylate + FADH2 + H+ | cytosol | 1.5.99.8 | WP_024740811.1 | -
Pyrroline-5-carboxylate reductase(nadh) | 1-Pyrroline-5-carboxylate + 2 H+ + NADH → NAD+ + L-Proline | cytosol | 1.5.99.8 | WP_024742097.1 | -
Succinate-semialdehyde dehydrogenase (NADP) | H2O + NADP+ + Succinic semialdehyde → 2 H+ + NADPH + Succinate | cytosol | 1.2.1.79 | WP_024741968.1 | -
Acetylornithine deacetylase | N2-Acetyl-L-ornithine + H2O → Acetate + Ornithine | cytosol | 3.5.1.16 | WP_038026009.1 | -
Ornithine carbamoyltransferase | Carbamoyl phosphate + Ornithine ⇌ L-Citrulline + H+ + Phosphate | cytosol | 2.1.3.3 | WP_024742095.1 | -
Argininosuccinate synthase | L-Aspartate + ATP + L-Citrulline → AMP + N(omega)-(L-Arginino)succinate + H+ + Diphosphate | cytosol | 6.3.4.5 | WP_024742099.1 | -
Argininosuccinate lyase | N(omega)-(L-Arginino)succinate ⇌ L-Arginine + Fumarate | cytosol | 4.3.2.1 | WP_024742092.1 | -
Arginine decarboxylase | L-Arginine + H+ → Agmatine + CO2 | cytosol | 4.1.1.19 | WP_024740049.1 | -
Agmatinase | Agmatine + H2O → Putrescine + Urea | cytosol | 3.5.3.11 | WP_024740048.1 | -
Putrescine Transaminase | 2-Oxoglutarate + Putrescine → 4-Aminobutanal + L-Glutamate | cytosol | 2.6.1.82 | WP_024742172.1 | -
Spermidine synthase | S-Adenosylmethioninamine + Putrescine → 5-Methylthioadenosine + H+ + Spermidine | cytosol | 2.5.1.16 | WP_024740247.1 | -
Methylthioadenosine nucleosidase | 5-Methylthioadenosine + H2O → 5-Methylthio-D-ribose + Adenine | cytosol | 3.2.2.9 | - | -
Ornithine transaminase | 2-Oxoglutarate + Ornithine → L-Glutamate + L-Glutamate 5-semialdehyde | cytosol | 2.6.1.13 | WP_024742096.1 or WP_024742172.1 | -
Adenosylmethionine decarboxylase | S-Adenosyl-L-methionine + H+ → S-Adenosylmethioninamine + CO2 | cytosol | 4.1.1.50 | WP_024740251.1 | -
Aminopeptidase (pro-gly) | H2O + L-Prolinylglycine → Glycine + L-Proline | cytosol | - | WP_024740314.1 or WP_024741484.1 | -
Carbamoyl-phosphate synthase (glutamine-hydrolysing) | 2 ATP + L-Glutamine + H2O + Bicarbonate → 2 ADP + Carbamoyl phosphate + L-Glutamate + 2 H+ + Phosphate | cytosol | 6.3.5.5 | WP_024739964.1 or WP_024740634.1 or (WP_024739964.1 and WP_024740634.1) | -

Genes: WP_024741471.1, WP_024742094.1, WP_038026009.1, WP_024742096.1, WP_024742172.1, WP_024740251.1, WP_024740048.1, WP_024742098.1, WP_024740314.1, WP_024741484.1, WP_024740049.1, WP_024742092.1, WP_024742099.1, WP_024739964.1, WP_024740634.1, WP_024742095.1, WP_024740811.1, WP_024740880.1, WP_024742097.1, WP_024740247.1, WP_024741968.1